# Dioxin degradation - Burkholderia latens
KEGG pathway blat00621
Organism: Burkholderia latens (Prokaryotes > Bacteria > Betaproteobacteria > Burkholderia)
Projected from a reference pathway through KEGG orthologs, so not all of it need apply to this organism.
Class: Metabolism > Xenobiotics biodegradation and metabolism

Dioxins and dioxin-like compounds, including PCDDs, PCDFs and PCBs, are persistent organic pollutants (POPs) that are resistant to environmental degradation. However, POPs can be degraded by certain microorganisms with acquisition of a novel set of enzymes, such as biphenyl degradation by Paraburkholderia xenovorans LB400 involving four novel enzymes encoded in operon-like structures. DDT, another POP, and carbazol are also known to be degraded in similar pathways.

## Reactions
* 2-Hydroxy-2,4-pentadienoate => 4-Hydroxy-2-oxopentanoate. 2-Hydroxy-2,4-pentadienoate + H2O <=> 4-Hydroxy-2-oxopentanoate (R02601, EC 4.2.1.80). Catalysed by 2-keto-4-pentenoate hydratase: WK25_27490.
* 4-Hydroxy-2-oxopentanoate => Pyruvate + Acetaldehyde. Acetaldehyde + Pyruvate <=> 4-Hydroxy-2-oxopentanoate (R00750, EC 4.1.3.39). Catalysed by 4-hydroxy 2-oxovalerate aldolase: WK25_27480.
* Acetaldehyde => Acetyl-CoA. Acetaldehyde + CoA + NAD+ <=> Acetyl-CoA + NADH + H+ (R00228, EC 1.2.1.10). Catalysed by acetaldehyde dehydrogenase: WK25_27485.
* 2-Hydroxymuconate <=> gamma-Oxalocrotonate (R03966, EC 5.3.2.6). Catalysed by 4-oxalocrotonate tautomerase: WK25_18230, WK25_21915, WK25_25710.
